Sucrose metabolism in Romboutsia ilealis

Class: Glycan biosynthesis. Proteins placed by automatic annotation (unreviewed entries).

Other members. Genes: CRIB_151 (A0A1V1HY67), CRIB_1460 (A0A1V1I1H6)
